Adenosylcobalamin biosynthesis in Vibrio viridaestus

Class: Cofactor biosynthesis. Proteins placed by automatic annotation (unreviewed entries).

Sub-pathway: cob(II)yrinate a,c-diamide from sirohydrochlorin (anaerobic route)
Step 6 of 10: cobalt-precorrin-5B (C(1))-methyltransferase (EC 2.1.1.195). Genes: cbiD (EES38_00470, A0A3N9TJK6)
  Co-precorrin-5B + S-adenosyl-L-methionine = Co-precorrin-6A + S-adenosyl-L-homocysteine [RHEA:26285]
Step 10 of 10: cobyrinate a,c-diamide synthase (glutamine-hydrolyzing) (EC 6.3.5.11). Genes: cbiA (EES38_00485, A0A3N9TK61)
  cob(II)yrinate + 2 L-glutamine + 2 ATP + 2 H2O = cob(II)yrinate a,c diamide + 2 L-glutamate + 2 ADP + 2 phosphate + 2 H(+) [RHEA:26289]

Sub-pathway: adenosylcobalamin from cob(II)yrinate a,c-diamide
Step 2 of 7: corrinoid adenosyltransferase (EC 2.5.1.17). Genes: cobO (EES38_07775, A0A3N9U528)
  2 cob(II)alamin + reduced [electron-transfer flavoprotein] + 2 ATP = 2 adenosylcob(III)alamin + 2 triphosphate + oxidized [electron-transfer flavoprotein] + 3 H(+) [RHEA:28671]
  2 cob(II)yrinate a,c diamide + reduced [electron-transfer flavoprotein] + 2 ATP = 2 adenosylcob(III)yrinate a,c-diamide + 2 triphosphate + oxidized [electron-transfer flavoprotein] + 3 H(+) [RHEA:11528]
Step 5 of 7: adenosylcobinamide-phosphate guanylyltransferase (EC 2.7.7.62); adenosylcobinamide kinase (EC 2.7.1.156). Genes: EES38_16260 (A0A3N9U295)
  adenosylcob(III)inamide phosphate + GTP + H(+) = adenosylcob(III)inamide-GDP + diphosphate [RHEA:22712]
  adenosylcob(III)inamide + ATP = adenosylcob(III)inamide phosphate + ADP + H(+) [RHEA:15769]
  adenosylcob(III)inamide + GTP = adenosylcob(III)inamide phosphate + GDP + H(+) [RHEA:15765]
Step 7 of 7: adenosylcobinamide-GDP ribazoletransferase (EC 2.7.8.26). Genes: cobS (EES38_00425, A0A3N9TJP5)
  alpha-ribazole + adenosylcob(III)inamide-GDP = adenosylcob(III)alamin + GMP + H(+) [RHEA:16049]
  alpha-ribazole 5'-phosphate + adenosylcob(III)inamide-GDP = adenosylcob(III)alamin 5'-phosphate + GMP + H(+) [RHEA:23560]

Not placed at a step:
Other members. Genes: EES38_11750 (A0A3N9TGF6), EES38_00475 (A0A3N9TJQ5), cbiE (EES38_00465, A0A3N9TJV6), EES38_00430 (A0A3N9TJZ5), cobD (EES38_00480, A0A3N9TK05), cobQ (EES38_01665, A0A3N9TKJ1), EES38_00445 (A0A3N9TL10), EES38_00455 (A0A3N9TLR4), cobK (EES38_00440, A0A3N9U4K7), EES38_00460 (A0A3N9U8M1)
